Organism: Sus scrofa

Inferred computationally, by protein orthology, from the curated human pathway; names of forms and residue numbers follow that pathway's proteins.

Steps (the source gives no order):

(1) Conjugation of SUMO2 to PML
Inputs: PML + 6 SUMO2:UBE2I
Outputs: 6 UBE2I + polySUMO2-K65,K160,K490-PML
Location: nucleoplasm
Catalysed by: Nuclear Pore Complex (NPC) [nuclear envelope], SUMO transferase activity (active unit: RANBP2 (RGPD4))
Where:
  SUMO2:UBE2I = complex of UBE2I-G93-SUMO2 homologue A0A8W4FR58, SUMO2-C93-UBE2I
  UBE2I-G93-SUMO2 homologue A0A8W4FR58: with S-(glycyl)-L-cysteine (Cys-Gly) at 93
  SUMO2-C93-UBE2I: with S-(glycyl)-L-cysteine (Cys-Gly) at 93
  polySUMO2-K65,K160,K490-PML: with sumoylated lysine at 65, sumoylated lysine at 160, sumoylated lysine at 490
  Nuclear Pore Complex (NPC) = complex of 8 NUP98-4, 32 NDC1, 8 NUP214, 8 RANBP2 (RGPD4), 32 Nup62 Complex, 16 SEH1L-2, 48 RAE1, 32 Nup93 complex, 8 AAAS(1-546), 32 Nup107-160 complex, 32 NUP50, 16 NUP42, 16 NUP188, 8 NUP153, 32 NUP88, 16 NUP210, 16 POM121, 16 TPR
  Nup62 Complex = complex of NUP54, NUP58-1, NUP62
  Nup93 complex = complex of NUP93, NUP205, NUP35, NUP155
  Nup107-160 complex = complex of NUP160, NUP85, NUP133, NUP98-5, NUP37, NUP43, SEC13, NUP107, SEH1L-1
  POM121 = any of Homologues of POM121, POM121C(1-1229)
  Homologues of POM121 = any of POM121C(1-1249), NPAP1, A0A8W4F7V8, A0A8W4FF30, LOC110258677, A0A8W4FJ50, LOC100627016, F1SRM6
Evidence (PubMed): 9452416, 15175327, 24782567, 15608651

(2) PIAS4 SUMOylates RNF168 with SUMO1
Inputs: SUMO1:C93-UBE2I + RNF168
Outputs: UBE2I + monoSUMO1-RNF168
Location: nucleoplasm
Catalysed by: PIAS4, SUMO transferase activity
Where:
  SUMO1:C93-UBE2I = complex of SUMO1-C93-UBE2I, UBE2I-G97-SUMO1
  SUMO1-C93-UBE2I: with S-(glycyl)-L-cysteine (Cys-Gly) at 93
  UBE2I-G97-SUMO1: with S-(glycyl)-L-cysteine (Cys-Gly) at 97
  monoSUMO1-RNF168: with sumoylated lysine
Evidence (PubMed): 22508508
Follows, from another pathway: Transfer of SUMO1 from E1 to UBE2I (UBC9)

(3) SUMOylation of MDC1 with SUMO1
Inputs: MDC1 + SUMO1:C93-UBE2I
Outputs: monoSUMO1-K1840-MDC1 + UBE2I
Location: nucleoplasm
Catalysed by: SUMO1:C93-UBE2I, SUMO transferase activity (active unit: UBE2I)
Where:
  monoSUMO1-K1840-MDC1: with sumoylated lysine at 1840
Evidence (PubMed): 22635276
Follows, from another pathway: Transfer of SUMO1 from E1 to UBE2I (UBC9)

(4) SUMOylation of XPC with SUMO1
Inputs: SUMO1:C93-UBE2I + XPC
Outputs: UBE2I + monoSUMO1-K655-XPC
Location: nucleoplasm
Catalysed by: SUMO1:C93-UBE2I, SUMO transferase activity (active unit: UBE2I)
Where:
  monoSUMO1-K655-XPC: with sumoylated lysine at 655
Evidence (PubMed): 17693435, 16030353
Follows, from another pathway: Transfer of SUMO1 from E1 to UBE2I (UBC9)

(5) Conjugation of SUMO1 to BRCA1
Inputs: SUMO1:C93-UBE2I + BRCA1
Outputs: UBE2I + monoSUMO1-K109-BRCA1
Location: nucleoplasm
Catalysed by: PIAS1,4, SUMO transferase activity
Where:
  monoSUMO1-K109-BRCA1: with sumoylated lysine at 109
  PIAS1,4 = any of PIAS1, PIAS4
Evidence (PubMed): 19287951, 20016603, 20016594
Follows, from another pathway: Transfer of SUMO1 from E1 to UBE2I (UBC9)

(6) SMC5-SMC6 Complex SUMOylates Cohesin with SUMO1
Inputs: 2 SUMO1:C93-UBE2I + Cohesin Complex
Outputs: SUMOylated Cohesin + 2 UBE2I
Location: nucleoplasm
Catalysed by: SMC5-SMC6 Complex, SUMO transferase activity (active unit: NSMCE2)
Where:
  Cohesin Complex = complex of SMC3, STAG2, STAG1, SMC1A, RAD21
  SUMOylated Cohesin = complex of SMC3, monoSUMO1-K-RAD21, STAG1, monoSUMO1-K-STAG2, SMC1A
  monoSUMO1-K-RAD21: with sumoylated lysine
  monoSUMO1-K-STAG2: with sumoylated lysine
  SMC5-SMC6 Complex = complex of MAGEF1, SMC5, NSMCE4A, SMC6, NSMCE2, NSMCE1
Evidence (PubMed): 16810316, 21550342, 22751501
Follows, from another pathway: Transfer of SUMO1 from E1 to UBE2I (UBC9)

(7) CBX4 (Pc2) SUMOylates CETN2 with SUMO2,3
Inputs: 2 UBE2I:SUMO2,UBE2I:SUMO3 + CETN2
Outputs: 2 UBE2I + polySUMO2,3-CETN2
Location: nucleoplasm
Catalysed by: PRC1 complex, SUMO transferase activity (active unit: CBX4)
Where:
  UBE2I:SUMO2,UBE2I:SUMO3 = any of SUMO2:UBE2I, SUMO3:UBE2I
  SUMO3:UBE2I = complex of SUMO2(1-92) {S-(glycyl)-L-cysteine (Cys-Gly) at 92}, SUMO3-C93-UBE2I
  SUMO3-C93-UBE2I: with S-(glycyl)-L-cysteine (Cys-Gly) at 93
  polySUMO2,3-CETN2: with sumoylated lysine
  PRC1 complex = complex of RING1,RNF2, BMI1,PCGF2, CBX2,CBX4,CBX8, PHC1,PHC2,PHC3, SCMH1-2
  RING1,RNF2 = any of RING1, RNF2
  BMI1,PCGF2 = any of BMI1, PCGF2
  CBX2,CBX4,CBX8 = any of CBX2, CBX4, CBX8
  PHC1,PHC2,PHC3 = any of PHC1, PHC2, PHC3
Evidence (PubMed): 19706679

(8) Conjugation of SUMO2,3 to BRCA1
Inputs: 2 UBE2I:SUMO2,UBE2I:SUMO3 + BRCA1
Outputs: polySUMO2,3-BRCA1 + 2 UBE2I
Location: nucleoplasm
Catalysed by: PIAS1,4, SUMO transferase activity
Where:
  polySUMO2,3-BRCA1: with sumoylated lysine
Evidence (PubMed): 25218447, 20016603, 21147198, 20016594

(9) SUMOylation of BLM with SUMO2,3
Inputs: 8 UBE2I:SUMO2,UBE2I:SUMO3 + BLM
Outputs: 8 UBE2I + 4SUMO2,3-BLM
Location: nucleoplasm
Catalysed by: UBE2I:SUMO2,UBE2I:SUMO3, SUMO transferase activity (active unit: UBE2I)
Where:
  4SUMO2,3-BLM: with sumoylated lysine at 317, sumoylated lysine at 331, sumoylated lysine at 344, sumoylated lysine at 347
Evidence (PubMed): 25218447, 19956565, 24027577, 18708356, 15829507

(10) PIAS4 SUMOylates PARP1 with SUMO2,3
Inputs: 4 UBE2I:SUMO2,UBE2I:SUMO3 + PARP1
Outputs: 4 UBE2I + polySUMO2,3-K203,K486-PARP1
Location: nucleoplasm
Catalysed by: PIAS4, SUMO transferase activity
Where:
  polySUMO2,3-K203,K486-PARP1: with sumoylated lysine at 203, sumoylated lysine at 486
Evidence (PubMed): 23750026, 24782567, 25218447, 19779455

(11) SUMOylation of MDC1 with SUMO2,3
Inputs: 2 UBE2I:SUMO2,UBE2I:SUMO3 + MDC1
Outputs: 2 UBE2I + polySUMO2,3-K1840-MDC1
Location: nucleoplasm
Catalysed by: UBE2I:SUMO2,UBE2I:SUMO3, SUMO transferase activity (active unit: UBE2I)
Where:
  polySUMO2,3-K1840-MDC1: with sumoylated lysine at 1840
Evidence (PubMed): 24782567, 25218447, 22661230, 22635276

(12) Conjugation of SUMO3 to PML
Inputs: 6 SUMO3:UBE2I + PML
Outputs: polySUMO3-K65,K160,K490-PML + 6 UBE2I
Location: nucleoplasm
Catalysed by: SUMO3:UBE2I, SUMO transferase activity
Where:
  polySUMO3-K65,K160,K490-PML: with sumoylated lysine at 65, sumoylated lysine at 160, sumoylated lysine at 490
Evidence (PubMed): 9452416, 16608850, 15940266

(13) SUMOylation of TDG with SUMO1
Inputs: SUMO1:C93-UBE2I + TDG
Outputs: monoSUMO1-K330-TDG + UBE2I
Location: nucleoplasm
Catalysed by: SUMO1:C93-UBE2I, SUMO transferase activity (active unit: UBE2I)
Where:
  monoSUMO1-K330-TDG: with sumoylated lysine at 330
Evidence (PubMed): 18691969, 15959518, 15823533, 11889051, 21284855
Follows, from another pathway: Transfer of SUMO1 from E1 to UBE2I (UBC9)

(14) Conjugation of SUMO1 to PML
Inputs: PML + 3 SUMO1:C93-UBE2I
Outputs: monoSUMO1-K65,160,490-PML + 3 UBE2I
Location: nucleoplasm
Catalysed by: UBE2I,HDAC7, SUMO transferase activity
Where:
  monoSUMO1-K65,160,490-PML: with sumoylated lysine at 65, sumoylated lysine at 160, sumoylated lysine at 490
  UBE2I,HDAC7 = any of UBE2I, HDAC7
Evidence (PubMed): 9452416, 18691969, 9756909, 18625722, 9412458, 10574707, 9885291, 21098080
Follows, from another pathway: Transfer of SUMO1 from E1 to UBE2I (UBC9)

(15) Conjugation of SUMO2 to SP100
Inputs: SP100 + 2 SUMO2:UBE2I
Outputs: 2 UBE2I + LOC100517129 (SP100)
Location: nucleoplasm
Catalysed by: Nuclear Pore Complex (NPC) [nuclear envelope], SUMO transferase activity (active unit: RANBP2 (RGPD4))
Where:
  LOC100517129 (SP100): with sumoylated lysine at 297
Evidence (PubMed): 25218447, 15608651

(16) RANBP2 SUMOylates PML with SUMO1
Inputs: PML + 3 SUMO1:C93-UBE2I
Outputs: monoSUMO1-K65,160,490-PML + 3 UBE2I
Location: nucleoplasm
Catalysed by: Nuclear Pore Complex (NPC) [nuclear envelope], SUMO transferase activity (active unit: RANBP2 (RGPD4))
Evidence (PubMed): 9452416, 9756909, 9412458, 16688858, 10574707, 9885291, 15608651, 21098080
Follows, from another pathway: Transfer of SUMO1 from E1 to UBE2I (UBC9)

(17) SUMOylation of RPA1 (RPA70) with SUMO2,3
Inputs: 4 UBE2I:SUMO2,UBE2I:SUMO3 + RPA1
Outputs: polySUMO2,3-K449,K577-RPA1 + 4 UBE2I
Location: nucleoplasm
Catalysed by: UBE2I:SUMO2,UBE2I:SUMO3, SUMO transferase activity (active unit: UBE2I)
Where:
  polySUMO2,3-K449,K577-RPA1: with sumoylated lysine at 449, sumoylated lysine at 577
Evidence (PubMed): 24782567, 20705237

(18) PIAS4 SUMOylates HERC2 with SUMO1
Inputs: HERC2 + SUMO1:C93-UBE2I
Outputs: UBE2I + monoSUMO1-HERC2
Location: nucleoplasm
Catalysed by: PIAS4, SUMO transferase activity
Where:
  monoSUMO1-HERC2: with sumoylated lysine
Evidence (PubMed): 22508508
Follows, from another pathway: Transfer of SUMO1 from E1 to UBE2I (UBC9)

(19) SUMOylation of RAD52 with SUMO1
Inputs: RAD52 + 3 SUMO1:C93-UBE2I
Outputs: monoSUMO1-K411,K412,K414-RAD52 + 3 UBE2I
Location: nucleoplasm
Catalysed by: SUMO1:C93-UBE2I, SUMO transferase activity (active unit: UBE2I)
Where:
  monoSUMO1-K411,K412,K414-RAD52: with sumoylated lysine at 411, sumoylated lysine at 412, sumoylated lysine at 414
Evidence (PubMed): 20190268
Follows, from another pathway: Transfer of SUMO1 from E1 to UBE2I (UBC9)

(20) PIAS4 SUMOylates PARP1 with SUMO1
Inputs: 2 SUMO1:C93-UBE2I + PARP1
Outputs: monoSUMO1-K203,K486-PARP1 + 2 UBE2I
Location: nucleoplasm
Catalysed by: PIAS4, SUMO transferase activity
Where:
  monoSUMO1-K203,K486-PARP1: with sumoylated lysine at 203, sumoylated lysine at 486
Evidence (PubMed): 19596686, 25114211, 23871147, 19779455, 19622798
Follows, from another pathway: Transfer of SUMO1 from E1 to UBE2I (UBC9)

(21) Conjugation of SUMO1 to SP100
Inputs: SP100 + SUMO1:C93-UBE2I
Outputs: UBE2I + LOC100517129 (SP100)
Location: nucleoplasm
Catalysed by: Nuclear Pore Complex (NPC) [nuclear envelope], SUMO transferase activity (active unit: RANBP2 (RGPD4))
Evidence (PubMed): 18691969, 11792325, 15608651
Follows, from another pathway: Transfer of SUMO1 from E1 to UBE2I (UBC9)

(22) SUMOylation of TDG with SUMO2,3
Inputs: 2 UBE2I:SUMO2,UBE2I:SUMO3 + TDG
Outputs: 2 UBE2I + polySUMO2,3-K330-TDG
Location: nucleoplasm
Catalysed by: UBE2I:SUMO2,UBE2I:SUMO3, SUMO transferase activity (active unit: UBE2I)
Where:
  polySUMO2,3-K330-TDG: with sumoylated lysine at 330
Evidence (PubMed): 16626738, 24782567, 25218447, 11889051

Members (78): A0A8W4F7V8, A0A8W4FF30, A0A8W4FJ50, A0A8W4FR58, AAAS, BLM, BMI1, BRCA1, CBX2, CBX4, CBX8, CETN2, F1SRM6, HDAC7, HERC2, LOC100627016, LOC110258677, MAGEF1, MDC1, NDC1, NPAP1, NSMCE1, NSMCE2, NSMCE4A, NUP107, NUP133, NUP153, NUP155, NUP160, NUP188, NUP205, NUP210, NUP214, NUP35, NUP37, NUP42, NUP43, NUP50, NUP54, NUP58, NUP62, NUP85, NUP88, NUP93, NUP98, PARP1, PCGF2, PHC1, PHC2, PHC3, PIAS1, PIAS4, PML, POM121C, RAD21, RAD52, RAE1, RGPD4, RING1, RNF168, RNF2, RPA1, SCMH1, SEC13, SEH1L, SMC1A, SMC3, SMC5, SMC6, SP100, STAG1, STAG2, SUMO1, SUMO2, TDG, TPR, UBE2I, XPC

Name of the pathway: SUMOylation of DNA damage response and repair proteins
Reactome R-SSC-3108214

Parent pathway: SUMO E3 ligases SUMOylate target proteins

Evidence (PubMed): 22357966, 23122649, 21664912, 23746258, 23416108, 21486569, 24926426, 21896653, 23781231, 22018829